spermine biosynthesis

Organism: Synechococcus elongatus PCC 7942
Source: SynelCyc 26.5
This pathway was predicted computationally in this organism.

Reaction steps:
1. S-adenosyl-L-methionine + H+ => CO2 + S-adenosyl 3-(methylthio)propylamine (EC 4.1.1.50; SAMDECARB-RXN)
   enzyme: S-adenosylmethionine decarboxylase, encoded by speH (SYNPCC7942_2043)
2. spermidine + S-adenosyl 3-(methylthio)propylamine => H+ + spermine + S-methyl-5'-thioadenosine (EC 2.5.1.22; SPERMINE-SYNTHASE-RXN)
   enzyme: spermine synthase, encoded by speE (SYNPCC7942_0628); located in cytosol; evidence: computational, PMID 15189570

Genes (2): speH, speE

Identifier: ARGSPECAT-PWY
Pathway class: Amide, Amidine, Amine, and Polyamine Biosynthesis
Linked pathways: spermidine -> spermidine biosynthesis I
Evidence: computational
